Pathway: Glutathione metabolism - Pelecanus crispus (Dalmatian pelican)
KEGG pathway pcri00480
Organism: Pelecanus crispus (Dalmatian pelican) (Eukaryotes > Animals > Birds > other Neoaves)
The steps and any description are KEGG's general ones. This genome's genes are matched to them by orthology.
Class: Metabolism > Metabolism of other amino acids

## Glutathione biosynthesis, glutamate => glutathione (module M00118, complete in this genome)
Step 1: L-Glutamate => gamma-L-Glutamyl-L-cysteine. ATP + L-Glutamate + L-Cysteine <=> ADP + Orthophosphate + gamma-L-Glutamyl-L-cysteine (R00894, EC 6.3.2.2). Catalysed by glutamate---cysteine ligase catalytic subunit: GCLC (104030179); glutamate---cysteine ligase regulatory subunit: GCLM (104023807).
Step 2: gamma-L-Glutamyl-L-cysteine => Glutathione. ATP + gamma-L-Glutamyl-L-cysteine + Glycine <=> ADP + Orthophosphate + Glutathione (R00497, EC 6.3.2.3). Catalysed by glutathione synthase: GSS (104036692).

## Further reactions
- NADPH + Glutathione disulfide => NADP+ + Glutathione. 2 Glutathione + NADP+ <=> Glutathione disulfide + NADPH + H+ (R00115, EC 1.8.1.7). Catalysed by glutathione reductase (NADPH): GSR (104023862).
- Glutathione => Glutathione disulfide. Hydrogen peroxide + 2 Glutathione <=> Glutathione disulfide + 2 H2O (R00274, EC 1.11.1.9). Catalysed by glutathione peroxidase: GPX8 (104025875), GPX7 (104029770), GPX3 (104031978).
- Glutathione => Cys-Gly + L-Glutamate. Glutathione + H2O <=> Cys-Gly + L-Glutamate (R00494, EC 3.4.19.13). Catalysed by gamma-glutamyltranspeptidase / glutathione hydrolase: GGT7 (104027473); gamma-glutamyltranspeptidase / glutathione hydrolase / leukotriene-C4 hydrolase: GGT5 (104028826), GGT1 (104030711).
- Cys-Gly => Glycine + L-Cysteine. Cys-Gly + H2O <=> L-Cysteine + Glycine (R00899, EC 3.4.11.1). Catalysed by cytosol aminopeptidase: LAP3 (104025002).
- Glutathione + L-Amino acid => (5-L-Glutamyl)-L-amino acid + Cys-Gly. Glutathione + L-Amino acid <=> Cys-Gly + (5-L-Glutamyl)-L-amino acid (R01262, EC 2.3.2.2). Catalysed by gamma-glutamyltranspeptidase / glutathione hydrolase: GGT7; gamma-glutamyltranspeptidase / glutathione hydrolase / leukotriene-C4 hydrolase: GGT5, GGT1.
- Glutathione => Glutathione disulfide. Insulin + 2 Glutathione <=> Reduced insulin + Glutathione disulfide (R02824, EC 1.8.4.2). Catalysed by protein-disulfide reductase (glutathione): TXNDC12 (104025887).
- Glutathione => Glutathione disulfide. Lipid hydroperoxide + 2 Glutathione <=> Lipid + Glutathione disulfide + 2 H2O (R03167, EC 1.11.1.12). Catalysed by phospholipid-hydroperoxide glutathione peroxidase: GPX4 (104031556).
- RX + Glutathione => R-S-Glutathione. RX + Glutathione <=> Halide + R-S-Glutathione (R03522, EC 2.5.1.18). Catalysed by glutathione S-transferase: 104024098, 104024359, 104025439, 104025549, 104025793, MGST1 (104026136), 104027166, 104027167, MGST3 (104033068), GSTO1 (104036169), MGST2 (104037430); prostaglandin-H2 D-isomerase / glutathione transferase: HPGDS (104027480); glutathione S-transferase kappa 1: GSTK1 (104029870); glutathione transferase: LANCL1 (104038942).
- R-S-Glutathione => R-S-Cysteinylglycine + L-Glutamate. R-S-Glutathione + H2O <=> R-S-Cysteinylglycine + L-Glutamate (R03916, EC 2.3.2.2). Catalysed by gamma-glutamyltranspeptidase / glutathione hydrolase: GGT7; gamma-glutamyltranspeptidase / glutathione hydrolase / leukotriene-C4 hydrolase: GGT5, GGT1.
- R-S-Cysteinylglycine => S-Substituted L-cysteine + Glycine. R-S-Cysteinylglycine + H2O <=> S-Substituted L-cysteine + Glycine (R04951, EC 3.4.11.1). Catalysed by cytosol aminopeptidase: LAP3.
- Glutathione => Glutathione disulfide. Protein dithiol + Glutathione disulfide <=> Protein disulfide + 2 Glutathione (R03915, EC 1.8.4.2). Catalysed by protein-disulfide reductase (glutathione): TXNDC12.
- Glutathione <=> Cys-Gly + 5-Oxoproline (R11861, EC 4.3.2.7). Catalysed by glutathione-specific gamma-glutamylcyclotransferase: CHAC2 (104025990), CHAC1 (104036904).
- Glutathione => Glutathione disulfide. 2 Glutathione + ROOH <=> Glutathione disulfide + H2O + ROH (R12578, EC 1.11.1.27). Catalysed by peroxiredoxin 6: PRDX6 (104026523).
- Spermidine => Spermine. S-Adenosylmethioninamine + Spermidine <=> 5'-Methylthioadenosine + Spermine (R02869, EC 2.5.1.22). Catalysed by spermine synthase: SMS (104030714).
- Tryparedoxin => Tryparedoxin disulfide. 2'-Deoxyribonucleoside diphosphate + Tryparedoxin disulfide + H2O <=> Ribonucleoside diphosphate + Tryparedoxin (R08363, EC 1.17.4.1). Catalysed by ribonucleoside-diphosphate reductase subunit M1: RRM1 (104031505); ribonucleoside-diphosphate reductase subunit M2: RRM2B (104025863), RRM2 (104027360).
- Trypanothione => Trypanothione disulfide. 2'-Deoxyribonucleoside diphosphate + Trypanothione disulfide + H2O <=> Ribonucleoside diphosphate + Trypanothione (R08364, EC 1.17.4.1). Catalysed by ribonucleoside-diphosphate reductase subunit M1: RRM1; ribonucleoside-diphosphate reductase subunit M2: RRM2B, RRM2.
- NADP+ => NADPH. Isocitrate + NADP+ <=> 2-Oxoglutarate + CO2 + NADPH + H+ (R00267, EC 1.1.1.42). Catalysed by isocitrate dehydrogenase: IDH1 (104033596).
- NADP+ => NADPH. 6-Phospho-D-gluconate + NADP+ <=> D-Ribulose 5-phosphate + CO2 + NADPH + H+ (R01528, EC 1.1.1.44). Catalysed by 6-phosphogluconate dehydrogenase: PGD (104024696).
- L-Ornithine => Putrescine. L-Ornithine <=> Putrescine + CO2 (R00670, EC 4.1.1.17). Catalysed by ornithine decarboxylase: ODC1 (104025166).
- Putrescine => Spermidine. S-Adenosylmethioninamine + Putrescine <=> 5'-Methylthioadenosine + Spermidine (R01920, EC 2.5.1.16). Catalysed by spermidine synthase: SRM (104025543).
- Cadaverine => Aminopropylcadaverine. S-Adenosylmethioninamine + Cadaverine <=> 5'-Methylthioadenosine + Aminopropylcadaverine (R08359, EC 2.5.1.16). Catalysed by spermidine synthase: SRM.

## Modules complete in this genome
- Glutathione biosynthesis, glutamate => glutathione (M00118)
